UDP-alpha-D-glucuronate biosynthesis in Tilletiaria anomala UBC 951

Class: Nucleotide-sugar biosynthesis. Proteins placed by automatic annotation (unreviewed entries).

Sub-pathway: UDP-alpha-D-glucuronate from UDP-alpha-D-glucose
Step 1 of 1: UDP-glucose 6-dehydrogenase (EC 1.1.1.22). Genes: K437DRAFT_254078 (A0A066WNC4)
  UDP-alpha-D-glucose + 2 NAD(+) + H2O = UDP-alpha-D-glucuronate + 2 NADH + 3 H(+) [RHEA:23596]
